Cholesterol metabolism in Anas platyrhynchos

Class: Steroid metabolism. Proteins placed by automatic annotation (unreviewed entries).

Member: adrenodoxin-NADP(+) reductase (EC 1.18.1.6). Genes: Anapl_03625 (R0K9G2)
  2 reduced [adrenodoxin] + NADP(+) + H(+) = 2 oxidized [adrenodoxin] + NADPH [RHEA:42312]
Member: glucosylceramidase (EC 3.2.1.45); galactosylceramidase (EC 3.2.1.46). Genes: Anapl_06560 (R0L004)
  1-(beta-D-galactosyl)-N-dodecanoylsphing-4-enine + cholesterol = cholesteryl 3-beta-D-galactoside + N-dodecanoylsphing-4-enine [RHEA:70255]
  a beta-D-galactosyl-(1<->1')-N-acylsphing-4-enine + cholesterol = cholesteryl 3-beta-D-galactoside + an N-acylsphing-4-enine [RHEA:70235]
  beta-D-glucosyl-N-(9Z-octadecenoyl)-sphing-4E-enine + cholesterol = N-(9Z-octadecenoyl)-sphing-4-enine + cholesteryl 3-beta-D-glucoside [RHEA:58324]
  cholesteryl 3-beta-D-glucoside + H2O = cholesterol + D-glucose [RHEA:11956]
  a beta-D-glucosyl-(1<->1')-N-acylsphing-4-enine + H2O = an N-acylsphing-4-enine + D-glucose [RHEA:13269]
  a beta-D-galactosyl-(1<->1')-N-acylsphing-4-enine + H2O = D-galactose + an N-acylsphing-4-enine [RHEA:14297]
  a beta-D-glucosyl-(1<->1')-N-acylsphing-4-enine + cholesterol = cholesteryl 3-beta-D-glucoside + an N-acylsphing-4-enine [RHEA:58264]
  beta-D-glucosyl-(1<->1)-N-octadecanoylsphing-4-enine + cholesterol = cholesteryl 3-beta-D-glucoside + N-octadecanoylsphing-4-enine [RHEA:70311]
  beta-D-glucosyl-N-octanoylsphing-4E-enine + cholesterol = N-octanoylsphing-4-enine + cholesteryl 3-beta-D-glucoside [RHEA:70303]
  beta-D-glucosyl-(1<->1')-N-(15Z-tetracosenoyl)-sphing-4-enine + cholesterol = N-(15Z-tetracosenoyl)-sphing-4-enine + cholesteryl 3-beta-D-glucoside [RHEA:70315]
  beta-D-glucosyl-N-dodecanoylsphing-4-enine + cholesterol = N-dodecanoylsphing-4-enine + cholesteryl 3-beta-D-glucoside [RHEA:70307]
  beta-D-xylosyl-(1<->1')-N-(9Z-octadecenoyl)-sphing-4-enine + cholesterol = cholesteryl 3-beta-D-xyloside + N-(9Z-octadecenoyl)-sphing-4-enine [RHEA:70251]
  a beta-D-xylosyl-(1<->1')-N-acylsphing-4-enine + cholesterol = cholesteryl 3-beta-D-xyloside + an N-acylsphing-4-enine [RHEA:70239]
Other members. Genes: Anapl_13510 (R0J9Q4), STAR (A0A8B9ZEQ9)
